A KEGG organism pathway
Organism: Janibacter cremeus (Prokaryotes > Bacteria > Actinomycetota > Janibacter)
Genes are placed on KEGG's reference pathway by orthology. The organism may not use every step.
Only part of this genome's gene assignments is listed here.

Interactions and regulation (reference wiring, genes placed by orthology):
Orthophosphate is linked to the complex of pstB + pstA + pstC + pstS (relation type not given).
Spermidine/Putrescine is linked to the complex of O9K63_03480 [potA] + O9K63_03485 [potB] (relation type not given).
Fe3+ is linked to O9K63_16065 [afuC] (relation type not given).
Molybdate is linked to the complex of O9K63_14315 [modC] + modA (relation type not given).
L-Glutamate is linked to O9K63_06455 [gluA] (relation type not given).
Heme is linked to ccsA (relation type not given).
Maltose/Maltodextrin is linked to ugpC (relation type not given).
Betaine/Choline/L-Proline is linked to O9K63_08300 [proV] (relation type not given).
Betaine/Choline/L-Proline is linked to O9K63_09875 [opuA] (relation type not given).
Galactose oligosaccharide/Cyclomaltodextrin/Maltodextrin is linked to ugpC (relation type not given).
L-Valine/L-Leucine/L-Isoleucine is linked to the complex of O9K63_13830 [livM] + O9K63_13820 [livK] (relation type not given).
Melibiose/Raffinose/Isomaltotriose is linked to ugpC (relation type not given).
Mannitol/D-Sorbitol is linked to ugpC (relation type not given).
D-Methionine is linked to O9K63_05550 [metQ] (relation type not given).
Sucrose/Maltose/alpha,alpha-Trehalose is linked to ugpC (relation type not given).
Oligopeptide is linked to O9K63_16000 [oppF] (relation type not given).
Cellobiose is linked to ugpC (relation type not given).
alpha-1,5-L-Arabinobiose/alpha-1,5-L-Arabinotriose/alpha-1,5-L-Arabinotetraose is linked to ugpC (relation type not given).
Chitobiose is linked to ugpC (relation type not given).
Coelichelin/Fe-enterobactin is linked to O9K63_07270 [fepC]/O9K63_10505 [fepC] (relation type not given).
D-Glucose/D-Mannose is linked to ugpC (relation type not given).
Zinc cation is linked to O9K63_06150 [znuC] (relation type not given).
AI-2/D-Ribose/D-Xylose is linked to the complex of O9K63_12435 [rbsA] + O9K63_12430 [rbsB] (relation type not given).
Cobalt ion is linked to cbiQ (relation type not given).
Nickel is linked to cbiQ (relation type not given).
Biotin is linked to the complex of O9K63_09345 [bioN] + O9K63_09355 [bioY] (relation type not given).
Biotin is linked to O9K63_09355 [bioY] (relation type not given).

Genes:
O9K63_13830: branched-chain amino acid ABC transporter permease [K01998]
O9K63_13820: ABC transporter substrate-binding protein [K01999]
O9K63_08300: betaine\/proline\/choline family ABC transporter ATP-binding protein [K02000; EC 7.6.2.9]
cbiQ (O9K63_07210): cobalt/nickel transport system permease protein [K02008]
O9K63_16065: ABC transporter ATP-binding protein [K02010; EC 7.2.2.7]
O9K63_14315: ABC transporter ATP-binding protein [K02017; EC 7.3.2.5]
modA (O9K63_14325): molybdate transport system substrate-binding protein [K02020]
pstB (O9K63_13960): phosphate ABC transporter ATP-binding protein PstB [K02036; EC 7.3.2.1]
pstC (O9K63_13970): phosphate transport system permease protein [K02037]
pstA (O9K63_13965): phosphate transport system permease protein [K02038]
pstS (O9K63_11845): phosphate transport system substrate-binding protein [K02040]
pstS (O9K63_13975): phosphate transport system substrate-binding protein [K02040]
O9K63_05550: MetQ/NlpA family ABC transporter substrate-binding protein [K02073]
ccsA (O9K63_03115): heme exporter protein C [K02195]
O9K63_09355: biotin transporter BioY [K03523]
O9K63_09875: ATP-binding cassette domain-containing protein [K05847; EC 7.6.2.9]
ftsX (O9K63_07430): cell division transport system permease protein [K09811]
ftsE (O9K63_07435): cell division transport system ATP-binding protein [K09812]
O9K63_06150: metal ABC transporter ATP-binding protein [K09817; EC 7.2.2.20]
O9K63_06455: amino acid ABC transporter ATP-binding protein [K10008; EC 7.4.2.1]
ugpC (O9K63_13110): sn-glycerol-3-phosphate ABC transporter ATP-binding protein UgpC [K10112; EC 7.5.2.-]
O9K63_12430: substrate-binding domain-containing protein [K10439]
O9K63_12435: sugar ABC transporter ATP-binding protein [K10441; EC 7.5.2.7]
O9K63_16000: dipeptide ABC transporter ATP-binding protein [K10823]
O9K63_03485: ABC transporter permease [K11071]
O9K63_03480: ABC transporter ATP-binding protein [K11072; EC 7.6.2.11]
cydC (O9K63_10200): ATP-binding cassette, subfamily C, bacterial CydC [K16012]
cydD (O9K63_10195): ATP-binding cassette, subfamily C, bacterial CydD [K16013]
O9K63_09345: energy-coupling factor transporter transmembrane protein EcfT [K16783]
O9K63_07270: ABC transporter ATP-binding protein [K23188; EC 7.2.2.17, 7.2.2.-]
O9K63_10505: ABC transporter ATP-binding protein [K23188; EC 7.2.2.17, 7.2.2.-]

This pathway is ABC transporters - Janibacter cremeus.
KEGG pathway jcr02010
Class: Environmental Information Processing > Membrane transport

The ATP-binding cassette (ABC) transporters form one of the largest known protein families, and are widespread in bacteria, archaea, and eukaryotes. They couple ATP hydrolysis to active transport of a wide variety of substrates such as ions, sugars, lipids, sterols, peptides, proteins, and drugs. The structure of a prokaryotic ABC transporter usually consists of three components; typically two integral membrane proteins each having six transmembrane segments, two peripheral proteins that bind and hydrolyze ATP, and a periplasmic (or lipoprotein) substrate-binding protein. Many of the genes for the three components form operons as in fact observed in many bacterial and archaeal genomes. On the other hand, in a typical eukaryotic ABC transporter, the membrane spanning protein and the ATP-binding protein are fused, forming a multi-domain protein with the membrane-spanning domain (MSD) and the nucleotide-binding domain (NBD).
